# Photosynthesis > photophosphorylation > photosystem II > repair and reassembly cycle > protease (FtsH2/8)

Organism: Physcomitrium patens
Source: MapMan bin assignment (PLAZA 5.0)

Genes assigned to this bin (5):
- LOC112273390 (ATP-dependent zinc metalloprotease FTSH 2, chloroplastic)
- LOC112276759 (ATP-dependent zinc metalloprotease FTSH 2, chloroplastic)
- LOC112289611 (ATP-dependent zinc metalloprotease FTSH 2, chloroplastic)
- Pp3c23_14660
- Pp3c23_14665

Identifier: 1.1.1.4.2
Parent bin: Photosynthesis > photophosphorylation > photosystem II > repair and reassembly cycle
